Lipopolysaccharide biosynthesis in Schwartzia succinivorans DSM 10502
Subsystem of AGORA2 Schwartzia succinivorans DSM 10502, a genome-scale metabolic model of Schwartzia succinivorans DSM 10502, version 2.01. It holds 30 reactions and 15 genes.

- D-Arabinose 5-phosphate + H2O + Phosphoenolpyruvate <-> 3-Deoxy-D-manno-octulosonate 8-phosphate + phosphate in the cytosol. 3-deoxy-D-manno-octulosonic-acid 8-phosphate synthease, reversible (EC 2.5.1.55), encoded by BUA83_RS00485.
- H2O + 3-Deoxy-D-manno-octulosonate 8-phosphate -> 3-Deoxy-D-manno-2-octulosonate + phosphate in the cytosol. 3-deoxy-manno-octulosonate-8-phosphatase (EC 3.1.3.45), encoded by BUA83_RS00495.
- CTP + 3-Deoxy-D-manno-2-octulosonate -> CMP-3-deoxy-D-manno-octulosonate + Diphosphate in the cytosol. 3-deoxy-manno-octulosonate cytidylyltransferase (EC 2.7.7.38), encoded by BUA83_RS00480.
- CMP-3-deoxy-D-manno-octulosonate + KDO-lipid IV(A) <-> CMP + H+ + KDO(2)-lipid IV(A) in the cytosol. 3-deoxy-D-manno-octulosonic acid transferase (EC 2.4.99.13), encoded by BUA83_RS00475.
- Dodecanoyl-ACP (n-C12:0ACP) + KDO(2)-lipid IV(A) -> acyl carrier protein + KDO(2)-lipid IV(A) with laurate in the cytosol. Endotoxin Synthesis (lauroyl transferase) (EC 2.3.1.-), encoded by BUA83_RS00500 or BUA83_RS00440.
- KDO(2)-lipid IV(A) with laurate + Myristoyl-ACP (n-C14:0ACP) -> acyl carrier protein + KDO(2)-lipid (A) in the cytosol. Endotoxin Synthesis (myristoyl transferase) (EC 2.3.1.-), no gene assigned.
- ADP-L-glycero-D-manno-heptose + KDO(2)-lipid (A) -> ADP + H+ + heptosyl-kdo2-lipidA in the cytosol. heptosyltransferase I (LPS core synthesis) (EC 2.4.1.-), encoded by BUA83_RS07450.
- ADP-L-glycero-D-manno-heptose + heptosyl-kdo2-lipidA -> ADP + H+ + heptosyl-heptosyl-kdo2-lipidA in the cytosol. heptosyltransferase II (LPS core synthesis) (EC 2.4.1.-), encoded by BUA83_RS07505 or BUA83_RS07465.
- ATP + heptosyl-heptosyl-kdo2-lipidA -> ADP + H+ + phospho-heptosyl-heptosyl-kdo2-lipidA in the cytosol. LPS heptose kinase I (LPS core synthesis) (EC 2.7.1.166), no gene assigned.
- ADP-L-glycero-D-manno-heptose + phospho-heptosyl-heptosyl-kdo2-lipidA -> ADP + H+ + heptosyl-phospho-heptosyl-heptosyl-kdo2-lipidA in the cytosol. heptosyltransferase III (LPS core synthesis) (EC 2.4.1.-), no gene assigned.
- ATP + heptosyl-phospho-heptosyl-heptosyl-kdo2-lipidA -> ADP + H+ + phospho-heptosyl-phospho-heptosyl-heptosyl-kdo2-lipidA in the cytosol. LPS heptose kinase II (LPS core synthesis) (EC 2.7.1.167), no gene assigned.
- CMP-3-deoxy-D-manno-octulosonate + phospho-heptosyl-phospho-heptosyl-heptosyl-kdo2-lipidA -> CMP + H+ + kdo-phospho-heptosyl-phospho-heptosyl-heptosyl-kdo2-lipidA in the cytosol. 3-deoxy-D-manno-octulosonic acid transferase III (LPS core biosynthesis) (EC 2.4.99.12), no gene assigned.
- dTDP-L-rhamnose + kdo-phospho-heptosyl-phospho-heptosyl-heptosyl-kdo2-lipidA -> dTDP + H+ + inner core oligosaccharide lipid A (E coli) in the cytosol. rhamnosyltransferase I (LPS core biosynthesis) (EC 2.4.1.-), no gene assigned.
- inner core oligosaccharide lipid A (E coli) + UDPglucose -> glucosyl-inner core oligosaccharide lipid A + H+ + UDP in the cytosol. glucosyltransferase I (LPS core synthesis) (EC 2.4.1.-), no gene assigned.
- glucosyl-inner core oligosaccharide lipid A + UDPglucose -> galactosyl-glucosyl-inner core oligosaccharide lipid A + H+ + UDP in the cytosol. galactosyltransferase I (LPS core synthesis) (EC 2.4.1.-), no gene assigned.
- galactosyl-glucosyl-inner core oligosaccharide lipid A + UDPglucose -> glucosyl-galactosyl-glucosyl-inner core oligosaccharide lipid A + H+ + UDP in the cytosol. glucosyltransferase II (LPS core synthesis) (EC 2.4.1.-), no gene assigned.
- glucosyl-galactosyl-glucosyl-inner core oligosaccharide lipid A + UDPglucose -> glucosyl-glucosyl-galactosyl-glucosyl-inner core oligosaccharide lipid A + H+ + UDP in the cytosol. glucosyltransferase III (LPS core synthesis) (EC 2.4.1.-), no gene assigned.
- ADP-L-glycero-D-manno-heptose + glucosyl-glucosyl-galactosyl-glucosyl-inner core oligosaccharide lipid A -> ADP + core oligosaccharide lipid A + H+ in the cytosol. heptosyltransferase IV (LPS core synthesis) (EC 2.4.1.56), no gene assigned.
- CMP-3-deoxy-D-manno-octulosonate + 2,3,23-Tetrakis(beta-hydroxymyristoyl)-D-glucosaminyl-1,6-beta-D-glucosamine 1,4-bisphosphate -> CMP + H+ + KDO-lipid IV(A) in the cytosol. 3-deoxy-D-manno-octulosonic acid transferase (EC 2.4.99.12), encoded by BUA83_RS00475.
- Sedoheptulose 7-phosphate <-> D-Glycero-D-manno-heptose 7-phosphate in the cytosol. sedoheptulose 7-phosphate isomerase (reversible) (EC 5.3.1.-), no gene assigned.
- ATP + D-Glycero-D-manno-heptose 7-phosphate -> ADP + D-Glycero-D-manno-heptose 1,7-bisphosphate + H+ in the cytosol. D-glycero-D-manno-heptose 7-phosphate kinase (EC 2.7.1.167, 2.7.7.70), no gene assigned.
- D-Glycero-D-manno-heptose 1,7-bisphosphate + H2O -> D-Glycero-D-manno-heptose 1-phosphate + phosphate in the cytosol. D-glycero-D-manno-heptose 1,7-bisphosphate phosphatase (EC 3.1.3.82, 3.1.3.83), encoded by BUA83_RS07485.
- ATP + D-Glycero-D-manno-heptose 1-phosphate + H+ -> ADP-D-glycero-D-manno-heptose + Diphosphate in the cytosol. D-glycero-D-manno-hepose 1-phosphate adenyltransferase (EC 2.7.1.167, 2.7.7.70), no gene assigned.
- ADP-D-glycero-D-manno-heptose -> ADP-L-glycero-D-manno-heptose in the cytosol. ADP-D-glycero-D-manno-heptose epimerase (EC 5.1.3.20), encoded by BUA83_RS07480.
- dTDP-4-dehydro-6-deoxy-L-mannose(2-) + H+ + NADPH <-> dTDP-L-rhamnose + NADP+ in the cytosol. dTDP-4-dehydrorhamnose reductase, reversible (EC 1.1.1.133), encoded by BUA83_RS00250.
- H2O + UDP-3-O-(3-hydroxytetradecanoyl)-N-acetylglucosamine -> Acetate + UDP-3-O-(3-hydroxytetradecanoyl)-D-glucosamine in the cytosol. UDP-3-O-acetylglucosamine deacetylase (EC 3.5.1.108), encoded by BUA83_RS00445.
- (R)-3-Hydroxytetradecanoyl-[acyl-carrier protein] + UDP-3-O-(3-hydroxytetradecanoyl)-D-glucosamine -> acyl carrier protein + H+ + UDP-2,3-bis(3-hydroxytetradecanoyl)glucosamine in the cytosol. UDP-3-O-(3-hydroxymyristoyl)glucosamine acyltransferase (EC 2.3.1.191), encoded by BUA83_RS00435.
- 2,3-Bis(3-hydroxytetradecanoyl)-beta-D-glucosaminyl 1-phosphate + UDP-2,3-bis(3-hydroxytetradecanoyl)glucosamine -> H+ + Lipid A Disaccharide + UDP in the cytosol. Lipid A disaccaride synthase (EC 2.4.1.182), encoded by BUA83_RS00465.
- ATP + Lipid A Disaccharide -> ADP + H+ + 2,3,23-Tetrakis(beta-hydroxymyristoyl)-D-glucosaminyl-1,6-beta-D-glucosamine 1,4-bisphosphate in the cytosol. Tetraacyldisaccharide 4kinase (EC 2.7.1.130), no gene assigned.
- H2O + UDP-2,3-bis(3-hydroxytetradecanoyl)glucosamine -> 2 H+ + 2,3-Bis(3-hydroxytetradecanoyl)-beta-D-glucosaminyl 1-phosphate + UMP in the cytosol. UDP-sugar hydrolase (EC 3.6.1.45), no gene assigned.